UMP biosynthesis via de novo pathway in Rhodopirellula europaea 6C

Class: Pyrimidine metabolism. Proteins placed by automatic annotation (unreviewed entries).

Sub-pathway: (S)-dihydroorotate from bicarbonate
Step 1 of 3: carbamoyl-phosphate synthase (glutamine-hydrolyzing) (EC 6.3.5.5); glutaminase (EC 3.5.1.2). Genes: carA (RE6C_05177, M2AX07)
  hydrogencarbonate + L-glutamine + 2 ATP + H2O = carbamoyl phosphate + L-glutamate + 2 ADP + phosphate + 2 H(+) [RHEA:18633]
  L-glutamine + H2O = L-glutamate + NH4(+) [RHEA:15889]
Step 1 of 3: carbamoyl-phosphate synthase (glutamine-hydrolyzing) (EC 6.3.5.5); carbamoyl-phosphate synthase (ammonia) (EC 6.3.4.16). Genes: carB (RE6C_02505, M2AVZ1)
  hydrogencarbonate + L-glutamine + 2 ATP + H2O = carbamoyl phosphate + L-glutamate + 2 ADP + phosphate + 2 H(+) [RHEA:18633]
  hydrogencarbonate + NH4(+) + 2 ATP = carbamoyl phosphate + 2 ADP + phosphate + 2 H(+) [RHEA:18029]
Step 2 of 3: aspartate carbamoyltransferase (EC 2.1.3.2). Genes: pyrB (RE6C_04744, M2ANM0)
  carbamoyl phosphate + L-aspartate = N-carbamoyl-L-aspartate + phosphate + H(+) [RHEA:20013]

Sub-pathway: UMP from orotate
Step 1 of 2: orotate phosphoribosyltransferase (EC 2.4.2.10). Genes: pyrE (RE6C_05883, M2AAB1)
  orotidine 5'-phosphate + diphosphate = orotate + 5-phospho-alpha-D-ribose 1-diphosphate [RHEA:10380]
Step 2 of 2: orotidine-5'-phosphate decarboxylase (EC 4.1.1.23). Genes: pyrF (RE6C_02996, M2B3E5)
  orotidine 5'-phosphate + H(+) = UMP + CO2 [RHEA:11596]

Not placed at a step:
Member. Genes: pyrD (RE6C_03461, M2AT27)
  (S)-dihydroorotate + A = orotate + AH2 [RHEA:18073]
Other members. Genes: RE6C_04645 (M2A4K0), RE6C_00886 (M2AMM0), RE6C_00894 (M2B9L3)
